A KEGG organism pathway
Organism: Salvia miltiorrhiza (redroot sage) (Eukaryotes > Plants > Eudicots > Mint family)
Genes are placed on KEGG's reference pathway by orthology. The organism may not use every step.
Only part of this genome's gene assignments is listed here.

Interactions and regulation (reference wiring, genes placed by orthology)
* Key: -> activation, -| inhibition, => induced expression, =| repressed expression, --- binding, -+- dissociation, ..> indirect effect, -/- lost interaction, ... state change.
* 131002680 [FLS2]/131010119 [FLS2]/131019125 [FLS2] --- 130991228 [BAK1]/130991230 [BAK1]; 131014012 [CNGC]
* Calcium cation -> 130987744 [CALM] group (130987744 [CALM], 130988735 [CALM], 130990923 [CALM], 130994026 [CALM], 130999208 [CALM], 130999473 [CALM], 131004035 [CALM], 131004042 [CALM], 131008613 [CALM], 131015821 [CALM], 131017128 [CALM], 131024253 [CALM], 131026146 [CALM], 130985580 [CML], 130986101 [CML], 130986307 [CML], 130996063 [CML], 130997268 [CML], 130999032 [CML], 131002084 [CML], 131002272 [CML], 131004822 [CML], 131008000 [CML], 131011811 [CML], 131012531 [CML], 131021260 [CML], 131021748 [CML], 131024434 [CML], 131024437 [CML]); 130993340 [CPK] group (130993340 [CPK], 130997712 [CPK], 130999622 [CPK], 131004652 [CPK], 131008876 [CPK], 131010042 [CPK], 131011139 [CPK], 131013672 [CPK], 131013685 [CPK], 131016542 [CPK], 131020853 [CPK], 131023869 [CPK], 131024319 [CPK], 131024668 [CPK])
* Calcium cation -> 130999042 [MPK4]; 131000706 [MPK3] (indirect effect)
* 130987744 [CALM] group -> 130986559 [NOA1]
* 130999042 [MPK4] -> 131016433 [WRKY33] (indirect effect)
* 131000706 [MPK3] -> 131018063 [WRKY29] (indirect effect)
* 131002680 [FLS2]/131010119 [FLS2]/131019125 [FLS2] -> 131002706 [MEKK1]
* 131002706 [MEKK1] -> 130999042 [MPK4] (indirect effect)
* 131002706 [MEKK1] -> 131014567 [MAP2K1] (phosphorylation)
* 131014567 [MAP2K1] -> 130999042 [MPK4] (phosphorylation)
* 131014567 [MAP2K1] -> 131000706 [MPK3] (indirect effect)

Genes
* 131004273: glycerol kinase [K00864; EC 2.7.1.30]
* 131005474: cysteine protease RD19A-like [K01373; EC 3.4.22.41]
* 130987744: calmodulin-7 [K02183]
* 130988735: probable calcium-binding protein CML46 [K02183]
* 130990923: probable calcium-binding protein CML46 [K02183]
* 130994026: probable calcium-binding protein CML46 [K02183]
* 130999208: calmodulin-2\/4-like [K02183]
* 130999473: calmodulin-like isoform X1 [K02183]
* 131004035: calmodulin [K02183]
* 131004042: calmodulin [K02183]
* 131008613: calmodulin isoform X1 [K02183]
* 131015821: calmodulin-like isoform X1 [K02183]
* 131017128: calmodulin [K02183]
* 131024253: calcium-binding protein CP1 [K02183]
* 131026146: probable calcium-binding protein CML46 [K02183]
* 130993423: heat shock protein 83 [K04079]
* 131022831: heat shock cognate protein 80 [K04079]
* 131014567: mitogen-activated protein kinase kinase 1 [K04368; EC 2.7.12.2]
* 131014012: cyclic nucleotide-gated ion channel 4-like [K05391]
* 130986651: endoplasmin homolog isoform X1 [K09487]
* 130995925: heat shock protein 90-5, chloroplastic [K09487]
* 131012715: LOW QUALITY PROTEIN: heat shock protein 90-6, mitochondrial [K09487]
* 130993427: suppressor of G2 allele of SKP1 [K12795]
* 130993340: CDPK-related kinase 4-like [K13412; EC 2.7.11.1]
* 130997712: calcium-dependent protein kinase 24-like [K13412; EC 2.7.11.1]
* 130999622: calcium-dependent protein kinase 26-like [K13412; EC 2.7.11.1]
* 131004652: calcium-dependent protein kinase SK5-like [K13412; EC 2.7.11.1]
* 131008876: calcium-dependent protein kinase 10-like isoform X1 [K13412; EC 2.7.11.1]
* 131010042: calcium-dependent protein kinase 11-like [K13412; EC 2.7.11.1]
* 131011139: calcium-dependent protein kinase 29 [K13412; EC 2.7.11.1]
* 131013672: calcium-dependent protein kinase 2-like [K13412; EC 2.7.11.1]
* 131013685: calcium-dependent protein kinase 2-like [K13412; EC 2.7.11.1]
* 131016542: calcium-dependent protein kinase 13 [K13412; EC 2.7.11.1]
* 131020853: calcium-dependent protein kinase 26 [K13412; EC 2.7.11.1]
* 131023869: calcium and calcium/calmodulin-dependent serine/threonine-protein kinase-like isoform X1 [K13412; EC 2.7.11.1]
* 131024319: calcium-dependent protein kinase 2 [K13412; EC 2.7.11.1]
* 131024668: calcium-dependent protein kinase 1-like [K13412; EC 2.7.11.1]
* 131002706: mitogen-activated protein kinase kinase kinase 1-like [K13414; EC 2.7.11.25]
* 130991228: BRASSINOSTEROID INSENSITIVE 1-associated receptor kinase 1-like [K13416; EC 2.7.10.1, 2.7.11.1]
* 130991230: BRASSINOSTEROID INSENSITIVE 1-associated receptor kinase 1-like isoform X1 [K13416; EC 2.7.10.1, 2.7.11.1]
* 131002680: LRR receptor-like serine/threonine-protein kinase EFR [K13420; EC 2.7.11.1]
* 131010119: LRR receptor-like serine/threonine-protein kinase EFR [K13420; EC 2.7.11.1]
* 131019125: LRR receptor-like serine/threonine-protein kinase RGI5 [K13420; EC 2.7.11.1]
* 131016433: probable WRKY transcription factor 33 [K13424]
* 131018063: WRKY transcription factor 29 [K13426]
* 130986559: nitric oxide-associated protein 1, plant [K13427]
* 131003946: chitin elicitor receptor kinase 1 [K13429]
* 130995670: serine/threonine-protein kinase PBS1 [K13430; EC 2.7.11.1]
* 131025454: pathogenesis-related genes transcriptional activator PTI5 [K13433]
* 131006624: pathogenesis-related genes transcriptional activator PTI6 [K13434]
* 131023251: pto-interacting protein 1-like [K13436; EC 2.7.11.1]
* 130985580: probable calcium-binding protein CML15 [K13448]
* 130986101: probable calcium-binding protein CML21 [K13448]
* 130986307: probable calcium-binding protein CML15 [K13448]
* 130996063: probable calcium-binding protein CML25 [K13448]
* 130997268: probable calcium-binding protein CML13 [K13448]
* 130999032: probable calcium-binding protein CML36 [K13448]
* 131002084: calcium-binding protein CBP-like [K13448]
* 131002272: probable calcium-binding protein CML36 [K13448]
* 131004822: probable calcium-binding protein CML13 [K13448]
* 131008000: probable calcium-binding protein CML15 [K13448]
* 131011811: probable calcium-binding protein CML44 [K13448]
* 131012531: probable calcium-binding protein CML36 [K13448]
* 131021260: probable calcium-binding protein CML48 isoform X1 [K13448]
* 131021748: probable calcium-binding protein CML48 isoform X1 [K13448]
* 131024434: probable calcium-binding protein CML16 [K13448]
* 131024437: probable calcium-binding protein CML16 [K13448]
* 131005227: pathogenesis-related leaf protein 6-like [K13449]
* 131005228: pathogenesis-related protein 1-like [K13449]
* 130986787: RPM1-interacting protein 4-like isoform X1 [K13456]
* 131023467: RPM1-interacting protein 4-like isoform X1 [K13456]
* 131014465: disease resistance protein [K13458]
* 130991313: 3-ketoacyl-CoA synthase 11-like [K15397; EC 2.3.1.199]
* 130997303: 3-ketoacyl-CoA synthase 1 [K15397; EC 2.3.1.199]
* 131001584: 3-ketoacyl-CoA synthase 6-like [K15397; EC 2.3.1.199]
* 131002513: 3-ketoacyl-CoA synthase 19-like isoform X1 [K15397; EC 2.3.1.199]
* 131003061: 3-ketoacyl-CoA synthase 4-like [K15397; EC 2.3.1.199]
* 131015180: 3-ketoacyl-CoA synthase 11-like [K15397; EC 2.3.1.199]
* 131015859: 3-ketoacyl-CoA synthase 20-like [K15397; EC 2.3.1.199]
* 131015871: 3-ketoacyl-CoA synthase 20-like [K15397; EC 2.3.1.199]
* 131020445: 3-ketoacyl-CoA synthase 19-like [K15397; EC 2.3.1.199]
* 131021081: 3-ketoacyl-CoA synthase 7 [K15397; EC 2.3.1.199]
* 131023865: 3-ketoacyl-CoA synthase 5-like [K15397; EC 2.3.1.199]
* 131023939: 3-ketoacyl-CoA synthase 5-like [K15397; EC 2.3.1.199]
* 131021252: enhanced disease susceptibility 1 protein [K18875]
* 131000706: mitogen-activated protein kinase 3 [K20536; EC 2.7.11.24]
* 130999042: mitogen-activated protein kinase homolog MMK2-like isoform X1 [K20600; EC 2.7.11.24]

This pathway is Plant-pathogen interaction - Salvia miltiorrhiza (redroot sage).
KEGG pathway smil04626
Class: Organismal Systems > Environmental adaptation

Plants lack animal-like adaptive immunity mechanisms, and therefore have evolved a specific system with multiple layers against invading pathogens. The primary response includes the perception of pathogens by cell-surface pattern-recognition receptors (PRRs) and is referred to as PAMP-triggered immunity (PTI). Activation of FLS2 and EFR triggers MAPK signaling pathway that activates defense genes for antimictobial compounds. The increase in the cytosolic Ca2+ concentration is also a regulator for production of reactive oxygen species and localized programmed cell death/hypersensitive response. The secondary response is called effector-triggered immunity (ETI). Pathogens can acquire the ability to suppress PTI by directly injecting effector proteins into the plant cell through secretion systems. In addition, pathogens can manipulate plant hormone signaling pathways to evade host immune responses using coronatine toxin. Some plants possess specific intracellular surveillance proteins (R proteins) to monitor the presence of pathogen virulence proteins. This ETI occurs with localized programmed cell death to arrest pathogen growth, resulting in cultivar-specific disease resistance.
